Thiamine diphosphate biosynthesis in Senna tora

Class: Cofactor biosynthesis. Proteins placed by automatic annotation (unreviewed entries).

Sub-pathway: 4-methyl-5-(2-phosphoethyl)-thiazole from 5-(2-hydroxyethyl)-4-methylthiazole
Step 1 of 1: hydroxyethylthiazole kinase (EC 2.7.1.50). Genes: G2W53_005856 (A0A835CC90)
  5-(2-hydroxyethyl)-4-methylthiazole + ATP = 4-methyl-5-(2-phosphooxyethyl)-thiazole + ADP + H(+) [RHEA:24212]

Sub-pathway: thiamine diphosphate from thiamine
Step 1 of 1: thiamine diphosphokinase (EC 2.7.6.2). Genes: G2W53_023668 (A0A834T9K1), G2W53_043955 (A0A834W5E7)
  thiamine + ATP = thiamine diphosphate + AMP + H(+) [RHEA:11576]

Sub-pathway: thiamine phosphate from 4-amino-2-methyl-5-diphosphomethylpyrimidine and 4-methyl-5-(2-phosphoethyl)-thiazole
Step 1 of 1: thiamine phosphate synthase (EC 2.5.1.3); hydroxymethylpyrimidine kinase (EC 2.7.1.49). Genes: G2W53_042727 (A0A834W2Q0)
  2-[(2R,5Z)-2-carboxy-4-methylthiazol-5(2H)-ylidene]ethyl phosphate + 4-amino-2-methyl-5-(diphosphooxymethyl)pyrimidine + 2 H(+) = thiamine phosphate + CO2 + diphosphate [RHEA:47844]
  2-(2-carboxy-4-methylthiazol-5-yl)ethyl phosphate + 4-amino-2-methyl-5-(diphosphooxymethyl)pyrimidine + 2 H(+) = thiamine phosphate + CO2 + diphosphate [RHEA:47848]
  4-methyl-5-(2-phosphooxyethyl)-thiazole + 4-amino-2-methyl-5-(diphosphooxymethyl)pyrimidine + H(+) = thiamine phosphate + diphosphate [RHEA:22328]
  4-amino-5-hydroxymethyl-2-methylpyrimidine + ATP = 4-amino-2-methyl-5-(phosphooxymethyl)pyrimidine + ADP + H(+) [RHEA:23096]
